One subsystem of EMBL GEMs Ensifer sojae CCBAU 05684, a genome-scale metabolic model of Ensifer sojae CCBAU 05684: 6 reactions and 5 genes.
The model file names no subsystems; reactions are grouped by the subsystem or pathway that their identifiers have in BiGG, VMH, KEGG or MetaCyc, so a group may be only a fragment of its pathway.

reaction | equation | compartment | EC | gene rule | PMID
Benzoylsuccinyl-CoA thiolase | Coenzyme A + 4 H+ + O-Succinylbenzoyl-CoA ⇌ Succinyl-CoA + Benzoyl-CoA | cytosol | - | - | -
Benzaldehyde dehydrogenase | H2O + Nicotinamide adenine dinucleotide + Benzaldehyde → 2 H+ + Nicotinamide adenine dinucleotide - reduced + Benzoate | cytosol | 1.2.1.29 | WP_085939167.1 | -
Benzoate CoA ligase | ATP + Coenzyme A + 4 H+ + Benzoate → AMP + Diphosphate + Benzoyl-CoA | cytosol | 6.2.1.25 | WP_034857155.1 | -
VNDH 2 | H2O + Nicotinamide adenine dinucleotide + 4-Hydroxybenzaldehyde → 4-Hydroxybenzoate + 2 H+ + Nicotinamide adenine dinucleotide - reduced | cytosol | 1.2.1.64 | WP_085939167.1 | -
4-hydroxybenzoate--coenzyme A ligase | 4-Hydroxybenzoate + ATP + Coenzyme A → AMP + Diphosphate + 4 hydroxybenoyl CoA | cytosol | 6.2.1.27 | WP_034857155.1 | -
4-hydroxybenzoylCoA reducatse | 6 H+ + 4 hydroxybenoyl CoA + Ferredoxin (reduced form 4:2) → H2O + Benzoyl-CoA + Ferredoxin (oxidized form 4:2) | cytosol | - | WP_034853137.1 and WP_034856084.1 and WP_034856087.1 | -

Genes: WP_034853137.1, WP_034856084.1, WP_034856087.1, WP_034857155.1, WP_085939167.1

Subsystem: Aromatic Compound degradation